(R)-mevalonate biosynthesis in Trypanosoma theileri

Class: Metabolic intermediate biosynthesis. Proteins placed by automatic annotation (unreviewed entries).

Sub-pathway: (R)-mevalonate from acetyl-CoA
Step 3 of 3: hydroxymethylglutaryl-CoA reductase (NADPH) (EC 1.1.1.34). Genes: TM35_000071620 (A0A1X0P1N0)
  (R)-mevalonate + 2 NADP(+) + CoA = (3S)-3-hydroxy-3-methylglutaryl-CoA + 2 NADPH + 2 H(+) [RHEA:15989]
